Pyrimidine salvage in Undibacterium parvum DSM 23061

Genome GCF_003955735.1 (Betaproteobacteria); 8 of 11 orthologous groups present.

- Cdd, Cytidine deaminase (COG0295; EC 3.5.4.5): EJN92_RS05060 (WP_265415599.1, 133 aa)
- SsnA, Cytosine deaminase (COG0402; EC 3.5.4.1): EJN92_RS02745 (WP_126126424.1, 437 aa), EJN92_RS05015 (WP_126126804.1, 423 aa), EJN92_RS07525 (WP_126127244.1, 440 aa), EJN92_RS11515 (WP_126127955.1, 456 aa)
- Upp, Uracil phosphoribosyltransferase (COG0035; EC 2.4.2.9): EJN92_RS18575 (WP_265415625.1, 198 aa)
- PyrR, Uracil phosphoribosyltransferase (COG2065; EC 2.4.2.9): EJN92_RS14705 (WP_126128514.1, 170 aa)
- NrdB, Ribonucleotide reductase beta subunit (COG0208; EC 1.17.4.1): EJN92_RS05035 (WP_126126806.1, 384 aa)
- NrdA, Ribonucleotide reductase alpha subunit (COG0209; EC 1.17.4.1): EJN92_RS05040 (WP_126129786.1, 950 aa), EJN92_RS14250 (WP_126128435.1, 830 aa)
- Tdk, Thymidine kinase (COG1435; EC 2.7.1.21): EJN92_RS08155 (WP_126127363.1, 183 aa)
- URH1, Pyrimidine-specific ribonucleoside hydrolase (COG1957; EC 3.2.2.8): EJN92_RS14500 (WP_126128477.1, 333 aa)
Not found in this genome: Udk (COG0572), DeoA (COG0213), Udp (COG2820)
